Pentose phosphate pathway in Pontibacillus litoralis JSM 072002

Class: Carbohydrate degradation. Proteins placed by automatic annotation (unreviewed entries).

Sub-pathway: D-glyceraldehyde 3-phosphate and beta-D-fructose 6-phosphate from D-ribose 5-phosphate and D-xylulose 5-phosphate (non-oxidative stage)
Step 2 of 3: transaldolase (EC 2.2.1.2). Genes: tal (N784_04750, A0A0A5HS66)
  D-sedoheptulose 7-phosphate + D-glyceraldehyde 3-phosphate = D-erythrose 4-phosphate + beta-D-fructose 6-phosphate [RHEA:17053]
